pyrimidine deoxyribonucleotides de novo biosynthesis I in Scytosiphon promiscuus
Subsystem of fwgem Scytosiphon promiscuus MALE, a genome-scale metabolic model of Scytosiphon promiscuus. It holds 8 reactions and 42 genes.

reaction | equation | compartment | EC | gene rule | PMID
CDPREDUCT-RXN | CDP + a reduced thioredoxin => dCDP + an oxidized thioredoxin + H2O | cytosol | - | (S_promiscuus_M_contig6_16542_1) or (S_promiscuus_M_contig10_897_1) or (S_promiscuus_M_contig74_17716_1) or (S_promiscuus_M_contig18_4106_1) or (S_promiscuus_M_contig74_17710_1) or (S_promiscuus_M_contig15_3334_1) or (S_promiscuus_M_contig35_10909_1) or (S_promiscuus_M_contig19_4406_1) or (S_promiscuus_M_contig7_17449_1) or (S_promiscuus_M_contig19_4406_1 and S_promiscuus_M_contig10_897_1 and S_promiscuus_M_contig6_16542_1 and S_promiscuus_M_contig74_17710_1) or (S_promiscuus_M_contig74_17716_1 and S_promiscuus_M_contig15_3334_1 and S_promiscuus_M_contig18_4106_1) or (S_promiscuus_M_contig19_4406_1 and S_promiscuus_M_contig10_897_1 and S_promiscuus_M_contig74_17710_1) or (S_promiscuus_M_contig74_17716_1 and S_promiscuus_M_contig18_4106_1) or (S_promiscuus_M_contig20_5961_1) | -
ATP:nucleoside-diphosphate phosphatransferase | ATP + dCDP => ADP + dCTP | cytosol | - | (S_promiscuus_M_contig9_19033_1) or (S_promiscuus_M_contig31_10046_1) or (S_promiscuus_M_contig10_1031_1) or (S_promiscuus_M_contig39_11782_1) or (S_promiscuus_M_contig35_10902_1) or (S_promiscuus_M_contig51_15245_1) or (S_promiscuus_M_contig3_9276_1) or (S_promiscuus_M_contig19_4406_1) or (S_promiscuus_M_contig10_1097_1) or (S_promiscuus_M_contig14_2863_1) or (S_promiscuus_M_contig39_11942_1) or (S_promiscuus_M_contig23_6881_1) or (S_promiscuus_M_contig10_897_1) or (S_promiscuus_M_contig6_16542_1) or (S_promiscuus_M_contig19_4406_1 and S_promiscuus_M_contig10_897_1 and S_promiscuus_M_contig74_17710_1) or (S_promiscuus_M_contig74_17710_1) or (S_promiscuus_M_contig19_4406_1 and S_promiscuus_M_contig10_897_1 and S_promiscuus_M_contig6_16542_1 and S_promiscuus_M_contig74_17710_1) | -
UDPREDUCT-RXN | UDP + a reduced thioredoxin => dUDP + an oxidized thioredoxin + H2O | cytosol | - | (S_promiscuus_M_contig15_3334_1) or (S_promiscuus_M_contig18_4106_1) or (S_promiscuus_M_contig7_17449_1) or (S_promiscuus_M_contig10_897_1) or (S_promiscuus_M_contig6_16542_1) or (S_promiscuus_M_contig19_4406_1) or (S_promiscuus_M_contig74_17716_1) or (S_promiscuus_M_contig74_17710_1) or (S_promiscuus_M_contig35_10909_1) or (S_promiscuus_M_contig19_4406_1 and S_promiscuus_M_contig10_897_1 and S_promiscuus_M_contig74_17710_1) or (S_promiscuus_M_contig74_17716_1 and S_promiscuus_M_contig18_4106_1) or (S_promiscuus_M_contig20_5961_1) or (S_promiscuus_M_contig19_4406_1 and S_promiscuus_M_contig10_897_1 and S_promiscuus_M_contig6_16542_1 and S_promiscuus_M_contig74_17710_1) or (S_promiscuus_M_contig74_17716_1 and S_promiscuus_M_contig15_3334_1 and S_promiscuus_M_contig18_4106_1) | -
ATP:nucleoside-diphosphate phosphatransferase | ATP + dUDP => ADP + dUTP | cytosol | - | (S_promiscuus_M_contig10_1031_1) or (S_promiscuus_M_contig39_11942_1) or (S_promiscuus_M_contig35_10902_1) or (S_promiscuus_M_contig9_19033_1) or (S_promiscuus_M_contig19_4406_1 and S_promiscuus_M_contig10_897_1 and S_promiscuus_M_contig74_17710_1) or (S_promiscuus_M_contig14_2863_1) or (S_promiscuus_M_contig6_16542_1) or (S_promiscuus_M_contig39_11782_1) or (S_promiscuus_M_contig51_15245_1) or (S_promiscuus_M_contig10_1097_1) or (S_promiscuus_M_contig10_897_1) or (S_promiscuus_M_contig31_10046_1) or (S_promiscuus_M_contig3_9276_1) or (S_promiscuus_M_contig23_6881_1) or (S_promiscuus_M_contig74_17710_1) or (S_promiscuus_M_contig19_4406_1) or (S_promiscuus_M_contig19_4406_1 and S_promiscuus_M_contig10_897_1 and S_promiscuus_M_contig6_16542_1 and S_promiscuus_M_contig74_17710_1) | -
nucleoside-triphosphate diphosphatase | dUTP + H2O => H+ + dUMP + diphosphate | cytosol | - | (S_promiscuus_M_contig4_12070_1) or (S_promiscuus_M_contig20_5736_1) or (S_promiscuus_M_contig21_5980_1) or (S_promiscuus_M_contig26_7537_1) or (S_promiscuus_M_contig1_273_1) or (S_promiscuus_M_contig28_8268_1) or (S_promiscuus_M_contig16_3429_1) or (S_promiscuus_M_contig7_17339_1) or (S_promiscuus_M_contig3_9125_1) or (S_promiscuus_M_contig11_1617_1) or (S_promiscuus_M_contig27_8045_1) or (S_promiscuus_M_contig33_10390_1) or (S_promiscuus_M_contig4_12069_1) or (S_promiscuus_M_contig24_7201_1) | -
5,10-Methylenetetrahydrofolate:dUMP C-methyltransferase | a 5,10-methylenetetrahydrofolate + dUMP => dTMP + a 7,8-dihydrofolate | cytosol | - | (S_promiscuus_M_contig5_14627_1) or (S_promiscuus_M_contig31_10100_1) or (S_promiscuus_M_contig13_2392_1) or (S_promiscuus_M_contig15_3308_1) or (S_promiscuus_M_contig2_5006_1) | -
ATP:dTMP phosphotransferase | ATP + dTMP => ADP + dTDP | cytosol | - | (S_promiscuus_M_contig45_13627_1) or (S_promiscuus_M_contig36_11224_1) | -
ATP:nucleoside-diphosphate phosphatransferase | ATP + dTDP => dTTP + ADP | cytosol | - | (S_promiscuus_M_contig3_9276_1) or (S_promiscuus_M_contig10_1097_1) or (S_promiscuus_M_contig31_10046_1) or (S_promiscuus_M_contig9_19033_1) or (S_promiscuus_M_contig6_16542_1) or (S_promiscuus_M_contig10_897_1) or (S_promiscuus_M_contig10_1031_1) or (S_promiscuus_M_contig19_4406_1) or (S_promiscuus_M_contig39_11782_1) or (S_promiscuus_M_contig39_11942_1) or (S_promiscuus_M_contig51_15245_1) or (S_promiscuus_M_contig14_2863_1) or (S_promiscuus_M_contig35_10902_1) or (S_promiscuus_M_contig23_6881_1) or (S_promiscuus_M_contig19_4406_1 and S_promiscuus_M_contig10_897_1 and S_promiscuus_M_contig74_17710_1) or (S_promiscuus_M_contig74_17710_1) or (S_promiscuus_M_contig19_4406_1 and S_promiscuus_M_contig10_897_1 and S_promiscuus_M_contig6_16542_1 and S_promiscuus_M_contig74_17710_1) | -